MapMan bin: Protein biosynthesis > ribosome biogenesis > large ribosomal subunit (LSU) > LSU processome > pre-60S ribosomal subunit nuclear assembly > regulatory GTPase (NOG1)
Species: Phyllostachys edulis
Database: MapMan bin assignment (PLAZA 5.0)
Identifier: 17.1.2.2.1.14
Parent bin: Protein biosynthesis > ribosome biogenesis > large ribosomal subunit (LSU) > LSU processome > pre-60S ribosomal subunit nuclear assembly

Genes assigned to this bin (2):
- PH02Gene21096
- PH02Gene09588
